Betaine biosynthesis via choline pathway in Merops nubicus

Class: Amine and polyamine biosynthesis. Proteins placed by automatic annotation (unreviewed entries).

Sub-pathway: betaine aldehyde from choline (cytochrome c reductase route)
Step 1 of 1: choline dehydrogenase (EC 1.1.99.1). Genes: N331_07064 (A0A091REX2)
  choline + A = betaine aldehyde + AH2 [RHEA:17433]
